A KEGG organism pathway
Organism: Vibrio natriegens (Prokaryotes > Bacteria > other Gammaproteobacteria > Vibrio)
Projected from a reference pathway through KEGG orthologs, so not all of it need apply to this organism.

## Reaction sequence 1
Step 1: L-Glutamate => L-Glutamyl 5-phosphate. ATP + L-Glutamate <=> ADP + L-Glutamyl 5-phosphate (R00239, EC 2.7.2.11). Catalysed by glutamate 5-kinase: PN96_10130.
Step 2: L-Glutamyl 5-phosphate => L-Glutamate 5-semialdehyde. L-Glutamate 5-semialdehyde + Orthophosphate + NADP+ <=> L-Glutamyl 5-phosphate + NADPH + H+ (R03313, EC 1.2.1.41). Catalysed by glutamate-5-semialdehyde dehydrogenase: PN96_10125.
Step 3: L-Glutamate 5-semialdehyde <=> (S)-1-Pyrroline-5-carboxylate. L-Glutamate 5-semialdehyde <=> (S)-1-Pyrroline-5-carboxylate + H2O (R03314). Non-enzymatic.
Step 4: (S)-1-Pyrroline-5-carboxylate <=> L-Proline. L-Proline + NADP+ <=> (S)-1-Pyrroline-5-carboxylate + NADPH + H+ (R01251, EC 1.5.1.2). Catalysed by pyrroline-5-carboxylate reductase: PN96_00825, PN96_19615.

## Reaction sequence 2
Step 1: L-Arginine => L-Ornithine. L-Arginine + H2O <=> L-Ornithine + Urea (R00551, EC 3.5.3.1). Catalysed by arginase: PN96_06580, PN96_06615.
Step 2: L-Ornithine => Putrescine. L-Ornithine <=> Putrescine + CO2 (R00670, EC 4.1.1.17). Catalysed by ornithine decarboxylase: PN96_15815.

## Reaction sequence 3
Step 1: L-Proline => (S)-1-Pyrroline-5-carboxylate. L-Proline + Quinone <=> (S)-1-Pyrroline-5-carboxylate + Hydroquinone (R01253, EC 1.5.5.2). Catalysed by RHH-type transcriptional regulator, proline utilization regulon repressor / proline dehydrogenase / delta 1-pyrroline-5-carboxylate dehydrogenase: PN96_16180, PN96_19485.
Step 2: (S)-1-Pyrroline-5-carboxylate <=> L-Glutamate 5-semialdehyde. L-Glutamate 5-semialdehyde <=> (S)-1-Pyrroline-5-carboxylate + H2O (R03314). Non-enzymatic.
Step 3: L-Glutamate 5-semialdehyde => L-Glutamate. L-Glutamate 5-semialdehyde + NADP+ + H2O <=> L-Glutamate + NADPH + H+ (R13148, EC 1.2.1.88). Catalysed by RHH-type transcriptional regulator, proline utilization regulon repressor / proline dehydrogenase / delta 1-pyrroline-5-carboxylate dehydrogenase: PN96_16180, PN96_19485.

## Reaction sequence 4 (genes listed for only part of it)
Step 1: Putrescine => gamma-L-Glutamylputrescine. ATP + L-Glutamate + Putrescine <=> ADP + Orthophosphate + gamma-L-Glutamylputrescine (R07414, EC 6.3.1.11). Catalysed by gamma-glutamylputrescine synthase: PN96_04975.
Step 2: gamma-L-Glutamylputrescine => gamma-Glutamyl-gamma-aminobutyraldehyde. gamma-L-Glutamylputrescine + H2O + Oxygen <=> gamma-Glutamyl-gamma-aminobutyraldehyde + Ammonia + Hydrogen peroxide (R07415, EC 1.4.3.-). Catalysed by gamma-glutamylputrescine oxidase: PN96_04995, PN96_08685.
Step 3: gamma-Glutamyl-gamma-aminobutyraldehyde => 4-(L-gamma-Glutamylamino)butanoate. gamma-Glutamyl-gamma-aminobutyraldehyde + NAD+ + H2O <=> 4-(L-gamma-Glutamylamino)butanoate + NADH + H+ (R07417, EC 1.2.1.99). Catalysed by 4-(gamma-glutamylamino)butanal dehydrogenase: PN96_04990, PN96_19585. Alternatively: gamma-Glutamyl-gamma-aminobutyraldehyde + NADP+ + H2O <=> 4-(L-gamma-Glutamylamino)butanoate + NADPH + H+ (R07418, EC 1.2.1.99). Catalysed by 4-(gamma-glutamylamino)butanal dehydrogenase: PN96_04990, PN96_19585.
Step 4: 4-(L-gamma-Glutamylamino)butanoate => 4-Aminobutanoate. Reaction R07419. No gene is listed for this step.

## Reaction sequence 5 (genes listed for only part of it)
Step 1: L-Arginine => N2-Succinyl-L-arginine. Succinyl-CoA + L-Arginine <=> CoA + N2-Succinyl-L-arginine (R00832, EC 2.3.1.109). Catalysed by arginine N-succinyltransferase: PN96_14625.
Step 2: N2-Succinyl-L-arginine => N2-Succinyl-L-ornithine. Reaction R04189. No gene is listed for this step.
Step 3: N2-Succinyl-L-ornithine => N-Succinyl-L-glutamate 5-semialdehyde. Reaction R04217. No gene is listed for this step.
Step 4: N-Succinyl-L-glutamate 5-semialdehyde => N-Succinyl-L-glutamate. N-Succinyl-L-glutamate 5-semialdehyde + NAD+ + H2O <=> N-Succinyl-L-glutamate + NADH + H+ (R05049, EC 1.2.1.71). Catalysed by succinylglutamic semialdehyde dehydrogenase: astD (PN96_14630).
Step 5: N-Succinyl-L-glutamate => L-Glutamate. N-Succinyl-L-glutamate + H2O <=> L-Glutamate + Succinate (R00411, EC 3.5.1.96). Catalysed by succinylglutamate desuccinylase: PN96_06805.

## Reaction sequence 6 (genes listed for only part of it)
Step 1: L-Arginine => Agmatine. L-Arginine <=> Agmatine + CO2 (R00566, EC 4.1.1.19). Catalysed by arginine decarboxylase: PN96_16870.
Step 2: Agmatine => Putrescine. Agmatine + H2O <=> Putrescine + Urea (R01157, EC 3.5.3.11). Catalysed by agmatinase: PN96_16865.
Step 3: New starting compound: S-Adenosyl-L-methionine => S-Adenosylmethioninamine. Reaction R00178. No gene is listed for this step.
Step 4: S-Adenosylmethioninamine + Putrescine => Spermidine. Reaction R01920. No gene is listed for this step.

## Further reactions
  N4-Acetylaminobutanal => 4-Acetamidobutanoate. N4-Acetylaminobutanal + NAD+ + H2O <=> 4-Acetamidobutanoate + NADH + H+ (R05050, EC 1.2.1.3). Catalysed by aldehyde dehydrogenase (NAD+): PN96_15085.
  (S)-1-Pyrroline-5-carboxylate <=> L-Proline. L-Proline + NAD+ <=> (S)-1-Pyrroline-5-carboxylate + NADH + H+ (R01248, EC 1.5.1.2). Catalysed by pyrroline-5-carboxylate reductase: PN96_00825, PN96_19615.
  4-Guanidinobutanamide => 4-Guanidinobutanoate. 4-Guanidinobutanamide + H2O <=> 4-Guanidinobutanoate + Ammonia (R03180, EC 3.5.1.4). Catalysed by amidase: PN96_06310.
  Octopine => L-Arginine. Octopine + H2O + Acceptor <=> L-Arginine + Pyruvate + Reduced acceptor (R12707). Catalysed by octopine oxidase subunit A: PN96_20180; octopine oxidase subunit B: PN96_20170.
  4-Guanidinobutanal => 4-Guanidinobutanoate. 4-Guanidinobutanal + NAD+ + H2O <=> 4-Guanidinobutanoate + NADH + H+ (R03177, EC 1.2.1.54). Catalysed by 4-guanidinobutyraldehyde dehydrogenase / NAD-dependent aldehyde dehydrogenase: PN96_08640.
  Agmatine => N-Carbamoylputrescine. Agmatine + H2O <=> N-Carbamoylputrescine + Ammonia (R01416, EC 3.5.3.12). Catalysed by agmatine deiminase: PN96_05005.
  N-Carbamoylputrescine => Putrescine. N-Carbamoylputrescine + H2O <=> Putrescine + CO2 + Ammonia (R01152, EC 3.5.1.53). Catalysed by N-carbamoylputrescine amidase: PN96_05000.
  4-Aminobutyraldehyde => 4-Aminobutanoate. 4-Aminobutyraldehyde + NADP+ + H2O <=> 4-Aminobutanoate + NADPH + H+ (R01986, EC 1.2.1.3). Catalysed by aldehyde dehydrogenase (NAD+): PN96_15085.
  4-Aminobutyraldehyde => 4-Aminobutanoate. 4-Aminobutyraldehyde + NAD+ + H2O <=> 4-Aminobutanoate + NADH + H+ (R02549, EC 1.2.1.3, 1.2.1.-). Catalysed by aldehyde dehydrogenase (NAD+): PN96_15085; 4-guanidinobutyraldehyde dehydrogenase / NAD-dependent aldehyde dehydrogenase: PN96_08640.
  Putrescine => N-Acetylputrescine. Acetyl-CoA + Putrescine <=> CoA + N-Acetylputrescine (R01154, EC 2.3.1.57). Catalysed by diamine N-acetyltransferase: PN96_22835.
  Putrescine => 4-Aminobutyraldehyde. Putrescine + Pyruvate <=> 4-Aminobutyraldehyde + L-Alanine (R08714, EC 2.6.1.113). Catalysed by putrescine---pyruvate transaminase: PN96_08670.
  L-Aspartate 4-semialdehyde + Putrescine => Carboxyspermidine. Putrescine + L-Aspartate 4-semialdehyde + NADPH + H+ <=> Carboxyspermidine + H2O + NADP+ (R09079, EC 1.5.1.43). Catalysed by carboxynorspermidine synthase: PN96_04020.
  Carboxyspermidine => Spermidine. Carboxyspermidine <=> Spermidine + CO2 (R09081, EC 4.1.1.96). Catalysed by carboxynorspermidine decarboxylase: PN96_04025.
  Creatinine => N-Methylhydantoin. Creatinine + H2O <=> N-Methylhydantoin + Ammonia (R02922, EC 3.5.4.21). Catalysed by cytosine/creatinine deaminase: PN96_17020.
  L-Glutamate 5-semialdehyde => L-Glutamate. L-Glutamate 5-semialdehyde + NAD+ + H2O <=> L-Glutamate + NADH + H+ (R00245, EC 1.2.1.88). Catalysed by RHH-type transcriptional regulator, proline utilization regulon repressor / proline dehydrogenase / delta 1-pyrroline-5-carboxylate dehydrogenase: PN96_16180, PN96_19485.
  (S)-1-Pyrroline-5-carboxylate => L-Glutamate. (S)-1-Pyrroline-5-carboxylate + NAD+ + 2 H2O <=> L-Glutamate + NADH + H+ (R00707, EC 1.2.1.88). Catalysed by RHH-type transcriptional regulator, proline utilization regulon repressor / proline dehydrogenase / delta 1-pyrroline-5-carboxylate dehydrogenase: PN96_16180, PN96_19485.
  L-1-Pyrroline-3-hydroxy-5-carboxylate => Hydroxyproline. Hydroxyproline + NAD+ <=> L-1-Pyrroline-3-hydroxy-5-carboxylate + NADH + H+ (R03291, EC 1.5.1.2). Catalysed by pyrroline-5-carboxylate reductase: PN96_00825, PN96_19615.
  L-1-Pyrroline-3-hydroxy-5-carboxylate => Hydroxyproline. Hydroxyproline + NADP+ <=> L-1-Pyrroline-3-hydroxy-5-carboxylate + NADPH + H+ (R03293, EC 1.5.1.2). Catalysed by pyrroline-5-carboxylate reductase: PN96_00825, PN96_19615.
  L-4-Hydroxyglutamate semialdehyde => L-erythro-4-Hydroxyglutamate. L-erythro-4-Hydroxyglutamate + NADH + H+ <=> L-4-Hydroxyglutamate semialdehyde + NAD+ + H2O (R05051, EC 1.2.1.88). Catalysed by RHH-type transcriptional regulator, proline utilization regulon repressor / proline dehydrogenase / delta 1-pyrroline-5-carboxylate dehydrogenase: PN96_16180, PN96_19485.
  L-erythro-4-Hydroxyglutamate => (4R)-4-Hydroxy-2-oxoglutarate. L-erythro-4-Hydroxyglutamate + 2-Oxoglutarate <=> (4R)-4-Hydroxy-2-oxoglutarate + L-Glutamate (R05052, EC 2.6.1.1). Catalysed by aspartate aminotransferase: PN96_20475.
  L-erythro-4-Hydroxyglutamate => (4R)-4-Hydroxy-2-oxoglutarate. D-Aspartate + (4R)-4-Hydroxy-2-oxoglutarate <=> Oxaloacetate + L-erythro-4-Hydroxyglutamate (R05053, EC 2.6.1.21). Catalysed by D-alanine transaminase: PN96_22955.
  L-1-Pyrroline-3-hydroxy-5-carboxylate => L-erythro-4-Hydroxyglutamate. L-1-Pyrroline-3-hydroxy-5-carboxylate + NAD+ + 2 H2O <=> L-erythro-4-Hydroxyglutamate + NADH + H+ (R04444, EC 1.2.1.88). Catalysed by RHH-type transcriptional regulator, proline utilization regulon repressor / proline dehydrogenase / delta 1-pyrroline-5-carboxylate dehydrogenase: PN96_16180, PN96_19485.
  L-1-Pyrroline-3-hydroxy-5-carboxylate => L-erythro-4-Hydroxyglutamate. L-1-Pyrroline-3-hydroxy-5-carboxylate + NADP+ + 2 H2O <=> L-erythro-4-Hydroxyglutamate + NADPH + H+ (R04445, EC 1.2.1.88). Catalysed by RHH-type transcriptional regulator, proline utilization regulon repressor / proline dehydrogenase / delta 1-pyrroline-5-carboxylate dehydrogenase: PN96_16180, PN96_19485.
  L-Ornithine <=> L-Proline. L-Ornithine <=> L-Proline + Ammonia (R00671, EC 4.3.1.12). Catalysed by ornithine cyclodeaminase: PN96_18395.
  1,3-Diaminopropane + L-Aspartate 4-semialdehyde => Carboxynorspermidine. 1,3-Diaminopropane + L-Aspartate 4-semialdehyde + NADPH + H+ <=> Carboxynorspermidine + H2O + NADP+ (R09080, EC 1.5.1.43). Catalysed by carboxynorspermidine synthase: PN96_04020.
  Carboxynorspermidine => Norspermidine. Carboxynorspermidine <=> Norspermidine + CO2 (R09082, EC 4.1.1.96). Catalysed by carboxynorspermidine decarboxylase: PN96_04025.

## Compounds on the reference map, across all species
Peptide; S-Adenosyl-L-methionine; Pyruvate; L-Glutamate; Glyoxylate; L-Arginine; L-Ornithine; Urea; Putrescine; L-Proline; Agmatine; Sarcosine; p-Coumaroyl-CoA; Creatine; Spermidine; 4-Aminobutanoate; Feruloyl-CoA; 5-Aminopentanoate; N-Carbamoylputrescine; L-Aspartate 4-semialdehyde; Nitric oxide; 4-Aminobutyraldehyde; Guanidinoacetate; Spermine; D-Proline; Creatinine; Homocarnosine; 1,3-Diaminopropane; 4-Guanidinobutanoate; N-Carbamoylsarcosine; 5-Amino-2-oxopentanoic acid; S-Adenosylmethioninamine; Hydroxyproline; L-Glutamate 5-semialdehyde; N-Acetyl-L-glutamate 5-semialdehyde; Nopaline; Phosphocreatine; N-Methylhydantoin; 4-Guanidinobutanal; N-Acetylputrescine; 4-Acetamidobutanoate; 4-Guanidinobutanamide; Phosphoguanidinoacetate; L-Glutamyl 5-phosphate; N2-Succinyl-L-arginine; Norspermidine; N2-Succinyl-L-ornithine; 1-Pyrroline-2-carboxylate; 5-Guanidino-2-oxopentanoate; (S)-1-Pyrroline-5-carboxylate; Octopine; L-1-Pyrroline-3-hydroxy-5-carboxylate; trans-3-Hydroxy-L-proline; N-Succinyl-L-glutamate; N-Succinyl-L-glutamate 5-semialdehyde; N(omega)-Hydroxyarginine; N4-Acetylaminobutanal; L-4-Hydroxyglutamate semialdehyde; L-Arginine phosphate; (4R)-4-Hydroxy-2-oxoglutarate; L-erythro-4-Hydroxyglutamate; Feruloylputrescine; gamma-L-Glutamylputrescine; gamma-Glutamyl-gamma-aminobutyraldehyde; 4-(L-gamma-Glutamylamino)butanoate; Carboxyspermidine; Carboxynorspermidine; p-Coumaroylputrescine; cis-3-Hydroxy-L-proline

Name of this pathway: Arginine and proline metabolism - Vibrio natriegens
KEGG pathway vna00330
Class: Metabolism > Amino acid metabolism

## Modules complete in this genome
  Polyamine biosynthesis, arginine => ornithine => putrescine (M00134)
  Proline biosynthesis, glutamate => proline (M00015)
  Proline degradation, proline => glutamate (M00970)

## Related pathways
  Citrate cycle (TCA cycle); Arginine biosynthesis; Alanine, aspartate and glutamate metabolism; Glycine, serine and threonine metabolism; Cysteine and methionine metabolism; Lysine degradation; beta-Alanine metabolism; D-Amino acid metabolism; Glutathione metabolism; Glyoxylate and dicarboxylate metabolism; Butanoate metabolism; Pantothenate and CoA biosynthesis
